Pyruvate oxidation in Klebsiella variicola 342

Genome GCF_000019565.1 (Gammaproteobacteria); 10 of 10 orthologous groups present.

- AcoB, Pyruvate/2-oxoglutarate/acetoin dehydrogenase complex, dehydrogenase (E1) component, beta subunit (COG0022; EC 1.2.4.1): KPK_RS21130 (WP_002889881.1, 339 aa)
  N(6)-[(R)-lipoyl]-L-lysyl-[protein] + pyruvate + H(+) = N(6)-[(R)-S(8)-acetyldihydrolipoyl]-L-lysyl-[protein] + CO2
- AceF, Pyruvate/2-oxoglutarate dehydrogenase complex, dihydrolipoamide acyltransferase (E2) component (COG0508; EC 2.3.1.12): KPK_RS18180 (WP_012542428.1, 408 aa), KPK_RS21135 (WP_012542776.1, 511 aa), KPK_RS21905 (WP_012542843.1, 630 aa)
  N(6)-[(R)-dihydrolipoyl]-L-lysyl-[protein] + acetyl-CoA = N(6)-[(R)-S(8)-acetyldihydrolipoyl]-L-lysyl-[protein] + CoA
- PorA, Pyruvate:ferredoxin oxidoreductase or related 2-oxoacid:ferredoxin oxidoreductase, alpha subunit (COG0674; EC 1.2.7.1): KPK_RS08250 (WP_012541113.1, 1171 aa), KPK_RS14425 (WP_012541952.1, 1175 aa)
  2 oxidized [2Fe-2S]-[ferredoxin] + pyruvate + CoA = 2 reduced [2Fe-2S]-[ferredoxin] + acetyl-CoA + CO2 + H(+)
- PorB, Pyruvate:ferredoxin oxidoreductase or related 2-oxoacid:ferredoxin oxidoreductase, beta subunit (COG1013; EC 1.2.7.1): KPK_RS08250 (WP_012541113.1, 1171 aa), KPK_RS14425 (WP_012541952.1, 1175 aa)
  2 oxidized [2Fe-2S]-[ferredoxin] + pyruvate + CoA = 2 reduced [2Fe-2S]-[ferredoxin] + acetyl-CoA + CO2 + H(+)
- PorG, Pyruvate:ferredoxin oxidoreductase or related 2-oxoacid:ferredoxin oxidoreductase, gamma subunit (COG1014; EC 1.2.7.1): KPK_RS08250 (WP_012541113.1, 1171 aa), KPK_RS14425 (WP_012541952.1, 1175 aa)
  2 oxidized [2Fe-2S]-[ferredoxin] + pyruvate + CoA = 2 reduced [2Fe-2S]-[ferredoxin] + acetyl-CoA + CO2 + H(+)
- AcoA, TPP-dependent pyruvate or acetoin dehydrogenase subunit alpha (COG1071; EC 1.2.4.1): KPK_RS21125 (WP_002889884.1, 319 aa)
  N(6)-[(R)-lipoyl]-L-lysyl-[protein] + pyruvate + H(+) = N(6)-[(R)-S(8)-acetyldihydrolipoyl]-L-lysyl-[protein] + CO2
- PorD, Pyruvate:ferredoxin oxidoreductase or related 2-oxoacid:ferredoxin oxidoreductase, delta subunit (COG1144; EC 1.2.7.1): KPK_RS08250 (WP_012541113.1, 1171 aa)
  2 oxidized [2Fe-2S]-[ferredoxin] + pyruvate + CoA = 2 reduced [2Fe-2S]-[ferredoxin] + acetyl-CoA + CO2 + H(+)
- PflD, Pyruvate-formate lyase (COG1882; EC 2.3.1.54): KPK_RS09695 (WP_012541300.1, 764 aa), KPK_RS16825 (WP_012542284.1, 765 aa), KPK_RS17190 (WP_008805852.1, 760 aa), KPK_RS17570 (WP_012542364.1, 810 aa), KPK_RS23160 (WP_012542986.1, 1128 aa)
  formate + acetyl-CoA = pyruvate + CoA
- AceE, Pyruvate dehydrogenase complex, dehydrogenase (E1) component (COG2609; EC 1.2.4.1): KPK_RS21910 (WP_008807412.1, 887 aa)
  N(6)-[(R)-lipoyl]-L-lysyl-[protein] + pyruvate + H(+) = N(6)-[(R)-S(8)-acetyldihydrolipoyl]-L-lysyl-[protein] + CO2
- PDC1, TPP-dependent 2-oxoacid decarboxylase, includes indolepyruvate decarboxylase (COG3961; EC 4.1.1.1): KPK_RS06770 (WP_012540952.1, 553 aa)
  a 2-oxocarboxylate + H(+) = an aldehyde + CO2
